FMN biosynthesis in Thalassococcus profundi

Class: Cofactor biosynthesis. Proteins placed by automatic annotation (unreviewed entries).

Sub-pathway: FMN from riboflavin (ATP route)
Step 1 of 1: riboflavin kinase (EC 2.7.1.26); FAD synthase (EC 2.7.7.2). Genes: DU478_03435 (A0A369TS71)
  riboflavin + ATP = FMN + ADP + H(+) [RHEA:14357]
  FMN + ATP + H(+) = FAD + diphosphate [RHEA:17237]
